FAD biosynthesis in Enterococcus canintestini

Class: Cofactor biosynthesis. Proteins placed by automatic annotation (unreviewed entries).

Sub-pathway: FAD from FMN
Step 1 of 1: FAD synthase (EC 2.7.7.2); riboflavin kinase (EC 2.7.1.26). Genes: AKL21_08130 (A0A267HSD0)
  FMN + ATP + H(+) = FAD + diphosphate [RHEA:17237]
  riboflavin + ATP = FMN + ADP + H(+) [RHEA:14357]
